One subsystem of EMBL GEMs Aequorivita capsosiphonis DSM 23843, a genome-scale metabolic model of Aequorivita capsosiphonis DSM 23843: 4 reactions and 3 genes.
The model file names no subsystems; reactions are grouped by the subsystem or pathway that their identifiers have in BiGG, VMH, KEGG or MetaCyc, so a group may be only a fragment of its pathway.

reaction | equation | compartment | EC | gene rule | PMID
Dihydrodipicolinate reductase (NADH) reversible | 2,3-Dihydrodipicolinate + H+ + Nicotinamide adenine dinucleotide - reduced ⇌ Nicotinamide adenine dinucleotide + 2,3,4,5-Tetrahydrodipicolinate | cytosol | 1.3.1.26 | WP_026451900.1 | -
L-2,3,4,5-tetrahydrodipicolinate N2-acetyltransferase | Acetyl-CoA + H2O + 2,3,4,5-Tetrahydrodipicolinate → Coenzyme A + N-Acetyl-L-2-amino-6-oxopimelate | cytosol | 2.3.1.89 | WP_026452266.1 | -
E N-acetyl-L,L-diaminopimelate aminotransferase | L-Glutamate + N-Acetyl-L-2-amino-6-oxopimelate ⇌ 2-Oxoglutarate + N6-Acetyl-LL-2,6-diaminoheptanedioate | cytosol | 2.6.1.- | WP_026451608.1 | -
N-acetyl-L,L-diaminopimelate deacetylase | H2O + N6-Acetyl-LL-2,6-diaminoheptanedioate ⇌ LL-2,6-Diaminoheptanedioate + Acetate | cytosol | 3.5.1.47 | - | -

Genes: WP_026451608.1, WP_026451900.1, WP_026452266.1

Subsystem: Lysine biosynthesis